Organism: Brevibacillus laterosporus. Proteins placed by automatic annotation (unreviewed entries).

Sub-pathway: 7,8-dihydroneopterin triphosphate from GTP
Step 1 of 1: GTP cyclohydrolase I (EC 3.5.4.16). Genes: folE (EEL30_16600, A0A502IV40)
  GTP + H2O = 7,8-dihydroneopterin 3'-triphosphate + formate + H(+) [RHEA:17473]

Pathway: 7,8-dihydroneopterin triphosphate biosynthesis (cofactor biosynthesis) in Brevibacillus laterosporus.
